# RNA processing > RNA modification > mRNA methylation > N6-methylated AMP degradation

Organism: Chlamydomonas reinhardtii
Source: MapMan bin assignment (PLAZA 5.0)

RNA processing > RNA modification > mRNA methylation > N6-methylated AMP degradation > N6-methylated-AMP deaminase (MAPDA/ADAL) (1):
CHLRE_03g161000v5

Identifier: 16.5.8.4
Parent bin: RNA processing > RNA modification > mRNA methylation
Child terms with annotated genes: RNA processing > RNA modification > mRNA methylation > N6-methylated AMP degradation > N6-methylated-AMP deaminase (MAPDA/ADAL) (1)
